Vesicle trafficking > post-Golgi trafficking > clathrin coated vesicle (CCV) machinery > AP-2 cargo adaptor complex > large subunit beta (AP1/2B)
Capsicum annuum, MapMan bin assignment (PLAZA 5.0)

Identifier: 22.3.1.3.2
Parent bin: Vesicle trafficking > post-Golgi trafficking > clathrin coated vesicle (CCV) machinery > AP-2 cargo adaptor complex

Genes assigned to this bin (1):
- CAN.G532.6
